IMP biosynthesis via salvage pathway in Nanchangia anserum

Class: Purine metabolism. Proteins placed by automatic annotation (unreviewed entries).

Sub-pathway: IMP from hypoxanthine
Step 1 of 1: hypoxanthine phosphoribosyltransferase (EC 2.4.2.8). Genes: hpt (H8R10_04380, A0A8I0KU98)
  GMP + diphosphate = guanine + 5-phospho-alpha-D-ribose 1-diphosphate [RHEA:25424]
  IMP + diphosphate = hypoxanthine + 5-phospho-alpha-D-ribose 1-diphosphate [RHEA:17973]
